Multi-process regulation > circadian clock system > evening element regulation > transcriptional co-activator (LNK)
Oryza sativa ssp. indica, MapMan bin assignment (PLAZA 5.0)

Identifier: 27.1.6.1
Parent bin: Multi-process regulation > circadian clock system > evening element regulation

Genes assigned to this bin (2):
- OsR498G0101051700.01
- OsR498G0306073500.01
